L-methionine biosynthesis via salvage pathway in Furfurilactobacillus rossiae DSM 15814

Class: Amino-acid biosynthesis. Proteins placed by automatic annotation (unreviewed entries).

Sub-pathway: S-methyl-5-thio-alpha-D-ribose 1-phosphate from S-methyl-5'-thioadenosine (hydrolase route)
Step 1 of 2: adenosylhomocysteine nucleosidase (EC 3.2.2.9). Genes: FD35_GL002265 (A0A0R1RH30)
  5'-deoxyadenosine + H2O = 5-deoxy-D-ribose + adenine [RHEA:29859]
